Enterobactin biosynthesis in Pseudomonas borbori

Class: Siderophore biosynthesis. Proteins placed by automatic annotation (unreviewed entries).

Member. Genes: SAMN05216190_12414 (A0A1I5U8C3)
  apo-[aryl-carrier protein] + CoA = holo-[aryl-carrier protein] + adenosine 3',5'-bisphosphate + H(+) [RHEA:48404]
  apo-[peptidyl-carrier protein] + CoA = holo-[peptidyl-carrier protein] + adenosine 3',5'-bisphosphate + H(+) [RHEA:46228]
